Organism: Zoysia japonica ssp. nagirizaki
Source: MapMan bin assignment (PLAZA 5.0)

Genes assigned to this bin (1):
- Zjn_sc00066.1.g00100.1.sm.mkhc

MapMan bin: Amino acid metabolism > biosynthesis > aspartate family > aspartate-derived amino acids > homoserine kinase
Identifier: 4.1.2.2.5
Parent bin: Amino acid metabolism > biosynthesis > aspartate family > aspartate-derived amino acids
